Pyruvate metabolism in Brevibacterium linens BS258
Subsystem of EMBL GEMs Brevibacterium linens BS258, a genome-scale metabolic model of Brevibacterium linens BS258. It holds 8 reactions and 8 genes.
The model file names no subsystems; reactions are grouped by the subsystem or pathway that their identifiers have in BiGG, VMH, KEGG or MetaCyc, so a group may be only a fragment of its pathway.

1. Acetyl-CoA synthetase (ACS), EC 6.2.1.1
   Acetate + ATP + CoA -> Acetyl-CoA + AMP + Diphosphate  (cytosol)
   Genes: WP_062861198.1 or WP_062861348.1

2. Aldose reductase (acetol) (ALR3)
   Acetol + H+ + NADPH -> (S)-Propane-1,2-diol + NADP+  (cytosol)

3. (S)-Malate:(acceptor) oxidoreductase (DMALRED), EC 1.1.5.4
   FAD + L-Malate -> FADH2 + Oxaloacetate  (cytosol)
   Genes: WP_039207885.1

4. D-Lactaldehyde NAD+ oxidoreductase (glutathione-formylating) (LALDO)
   Reduced glutathione + D-Lactaldehyde + NAD+ <-> H+ + (R)-S-Lactoylglutathione + NADH  (cytosol)
   Genes: CXR29_RS10815

5. D-lactate dehydrogenase (LDH_D), EC 1.1.1.28
   D-Lactate + NAD+ <-> H+ + NADH + Pyruvate  (cytosol)
   Genes: WP_039209063.1

6. Pyruvate decarboxylase (PYRDC), EC 4.1.1.1
   H+ + Pyruvate -> Acetaldehyde + CO2  (cytosol)
   Genes: WP_062861570.1

7. Alcohol dehydrogenase  reverse rxn  acetaldehyde   ethanol (ALCD2ir), EC 1.1.1.71
   Acetaldehyde + H+ + NADH -> Ethanol + NAD+  (cytosol)
   Genes: WP_062862793.1

8. Alcohol dehydrogenase (ethanol) (ALCD2x), EC 1.1.1.71
   Ethanol + NAD+ <-> Acetaldehyde + H+ + NADH  (cytosol)
   Genes: CXR29_RS10815 or WP_062862793.1 or WP_082819521.1

Genes: WP_062861198.1, WP_062861348.1, WP_062862793.1, CXR29_RS10815, WP_082819521.1, WP_039207885.1, WP_039209063.1, WP_062861570.1